One subsystem of EMBL GEMs Lactobacillus hokkaidonensis JCM 18461 LOOC260, a genome-scale metabolic model of Lactobacillus hokkaidonensis JCM 18461 LOOC260: 38 reactions and 1 gene.
The model file names no subsystems; reactions are grouped by the subsystem or pathway that their identifiers have in BiGG, VMH, KEGG or MetaCyc, so a group may be only a fragment of its pathway.

- L-alanine-D-glutamate-meso-2,6-diaminoheptanedioate-D-alanine [extracellular space] <-> L-alanine-D-glutamate-meso-2,6-diaminoheptanedioate-D-alanine [periplasm]. LalaDgluMdapDala (pentapeptide) transport via diffusion (extracellular to periplasm), no gene assigned.
- L-Alanine [extracellular space] <-> L-Alanine [periplasm]. L-alanine transport via diffusion (extracellular to periplasm), no gene assigned.
- N-Acetyl-D-glucosamine(anhydrous)N-Acetylmuramic acid [extracellular space] <-> N-Acetyl-D-glucosamine(anhydrous)N-Acetylmuramic acid [periplasm]. GlcNAc-anhMurNAc transport via diffusion (extracellular to periplasm), no gene assigned.
- L-Arabinose [extracellular space] <-> L-Arabinose [periplasm]. L-arabinose transport via diffusion (extracellular to periplasm), no gene assigned.
- L-Asparagine [extracellular space] <-> L-Asparagine [periplasm]. L-asparagine transport via diffusion (extracellular to periplasm), no gene assigned.
- Beta-Alanine [extracellular space] <-> Beta-Alanine [periplasm]. Beta-alanine transport via diffusion (extracellular to periplasm), no gene assigned.
- Calcium [extracellular space] <-> Calcium [periplasm]. Calcium (Ca+2) transport via diffusion (extracellular to periplasm) (EC 3.6.3.8), no gene assigned.
- Cadmium [extracellular space] <-> Cadmium [periplasm]. Cadmium (Cd+2) transport via diffusion (extracellular to periplasm), no gene assigned.
- Cellobiose [extracellular space] <-> Cellobiose [periplasm]. Cellobiose transport transport via diffusion extracellular to periplasm, encoded by WP_041095637.1.
- Cellobiose [periplasm] -> Cellobiose [cytosol]. Cellobiose transport via permease, no gene assigned.
- Chloride [extracellular space] <-> Chloride [periplasm]. Chloride (Cl-1) transport via diffusion (extracellular to periplasm), no gene assigned.
- Co2+ [extracellular space] <-> Co2+ [periplasm]. Cobalt (Co+2) transport via diffusion (extracellular to periplasm), no gene assigned.
- L-Carnitine [extracellular space] <-> L-Carnitine [periplasm]. L-carnitine transport via diffusion (extracellular to periplasm), no gene assigned.
- Cu+ [extracellular space] <-> Cu+ [periplasm]. Copper (Cu+1) transport via diffusion (extracellular to periplasm), no gene assigned.
- D Arabinose [extracellular space] <-> D Arabinose [periplasm]. D-arabinose transport via diffusion (extracellular to periplasm), encoded by WP_041095637.1.
- D-Lactate [extracellular space] <-> D-Lactate [periplasm]. D-lactate transport via diffusion (extracellular to periplasm), no gene assigned.
- D-Serine [extracellular space] <-> D-Serine [periplasm]. D-serine transport via diffusion (extracellular to periplasm), no gene assigned.
- Fe2+ [extracellular space] <-> Fe2+ [periplasm]. Iron (II) transport via diffusion (extracellular to periplasm), no gene assigned.
- Sn-Glycero-3-phosphoethanolamine [extracellular space] <-> Sn-Glycero-3-phosphoethanolamine [periplasm]. Glycero-3-phosphoethanolamine transport via diffusion (extracellular to periplasm), no gene assigned.
- D-Gluconate [extracellular space] <-> D-Gluconate [periplasm]. D-gluconate transport via diffusion (extracellular to periplasm), no gene assigned.
- L-Glutamate [extracellular space] <-> L-Glutamate [periplasm]. L-glutamate transport via diffusion (extracellular to periplasm), no gene assigned.
- Glycolate [extracellular space] <-> Glycolate [periplasm]. Glycolate transport via diffusion (extracellular to periplasm), no gene assigned.
- Glycine [extracellular space] <-> Glycine [periplasm]. Glycine transport via diffusion (extracellular to periplasm), no gene assigned.
- H2O [extracellular space] <-> H2O [periplasm]. H2O transport via diffusion (extracellular to periplasm), spontaneous (no gene).
- L-Lactate [extracellular space] <-> L-Lactate [periplasm]. L-lactate transport via diffusion (extracellular to periplasm), no gene assigned.
- Magnesium [extracellular space] <-> Magnesium [periplasm]. Magnesium (Mg+2) transport via diffusion (extracellular to periplasm), no gene assigned.
- Mn2+ [extracellular space] <-> Mn2+ [periplasm]. Manganese (Mn+2) transport via diffusion (extracellular to periplasm), no gene assigned.
- Methanesulfonate [extracellular space] <-> Methanesulfonate [periplasm]. Methanesulfonate transport via diffusion (extracellular to periplasm), no gene assigned.
- Nitrous oxide [extracellular space] <-> Nitrous oxide [periplasm]. Nitrious oxide transport via diffusion (extracellular to periplasm), no gene assigned.
- Ammonium [extracellular space] <-> Ammonium [periplasm]. Ammonia transport via diffusion (extracellular to periplasm), spontaneous (no gene).
- Ornithine [extracellular space] <-> Ornithine [periplasm]. Ornithine transport via diffusion (extracellular to periplasm), no gene assigned.
- Salicin [extracellular space] <-> Salicin [periplasm]. Salicin transport transport via diffusion extracellular to periplasm, encoded by WP_041095637.1.
- Shikimate [extracellular space] <-> Shikimate [periplasm]. Shikimate transport via diffusion (extracellular to periplasm), no gene assigned.
- Spermidine [extracellular space] <-> Spermidine [periplasm]. Spermidine transport via diffusion (extracellular to periplasm), no gene assigned.
- Succinate [extracellular space] <-> Succinate [periplasm]. Succinate transport via diffusion (extracellular to periplasm), no gene assigned.
- L-tartrate [extracellular space] <-> L-tartrate [periplasm]. Tartrate transport via diffusion (extracellular to periplasm), no gene assigned.
- D-Xylose [extracellular space] <-> D-Xylose [periplasm]. D-xylose transport via diffusion (extracellular to periplasm), no gene assigned.
- Zinc [extracellular space] <-> Zinc [periplasm]. Zinc (Zn+2) transport via diffusion (extracellular to periplasm), no gene assigned.

Subsystem: Transport, Outer Membrane Porin